One subsystem of EMBL GEMs Ensifer adhaerens Casida A, a genome-scale metabolic model of Ensifer adhaerens Casida A: 5 reactions and 11 genes.
The model file names no subsystems; reactions are grouped by the subsystem or pathway that their identifiers have in BiGG, VMH, KEGG or MetaCyc, so a group may be only a fragment of its pathway.

- Dihydroxyacetone phosphate → Methylglyoxal + Phosphate in the cytosol. Methylglyoxal synthase (EC 4.2.3.3), encoded by FA04_RS03875 or FA04_RS18320 (can also be spontaneous).
- H+ + Methylglyoxal + NADPH → Acetol + NADP+ in the cytosol. Aldose reductase (methylglyoxal) (EC 1.1.1.-), encoded by mgrA or FA04_RS03390 or FA04_RS10515 or FA04_RS28920.
- H+ + Methylglyoxal + NADPH → L-Lactaldehyde + NADP+ in the cytosol. L-Lactaldehyde:NADP+ 1-oxidoreductase (EC 1.2.1.49), encoded by FA04_RS05895.
- Reduced glutathione + Methylglyoxal → (R)-S-Lactoylglutathione in the cytosol. Lactoylglutathione lyase (EC 4.4.1.5), encoded by FA04_RS06690 or FA04_RS25300.
- H2O + (R)-S-Lactoylglutathione → Reduced glutathione + H+ + D-Lactate in the cytosol. Hydroxyacylglutathione hydrolase (EC 3.1.2.6), encoded by FA04_RS27290 or FA04_RS11920.

Subsystem: Methylglyoxal Metabolism